Organism: Terriglobus roseus. Proteins placed by automatic annotation (unreviewed entries).

Member: protein-tyrosine-phosphatase (EC 3.1.3.48). Genes: SAMN05444167_1975 (A0A1G7JX52)
  O-phospho-L-tyrosyl-[protein] + H2O = L-tyrosyl-[protein] + phosphate [RHEA:10684]

Pathway: capsule polysaccharide biosynthesis (capsule biogenesis) in Terriglobus roseus.
